Organism: Streptomyces finlayi. Proteins placed by automatic annotation (unreviewed entries).

Sub-pathway: D-fructose 6-phosphate from N-acetylneuraminate
Step 5 of 5: glucosamine-6-phosphate deaminase (EC 3.5.99.6). Genes: nagB (F0344_10790, A0A7G7BI69)
  alpha-D-glucosamine 6-phosphate + H2O = beta-D-fructose 6-phosphate + NH4(+) [RHEA:12172]

Pathway: N-acetylneuraminate degradation (amino-sugar metabolism) in Streptomyces finlayi.
